# Amino acid metabolism > biosynthesis > aspartate family > aspartate-derived amino acids > methionine > salvage pathway > trifunctional methylthioribulose-1-phosphate dehydratase/enolase/phosphatase (DEP)

Organism: Brassica oleracea
Source: MapMan bin assignment (PLAZA 5.0)

Genes assigned to this bin (2):
- BolC9t57268H
- BolC2t07923H

Identifier: 4.1.2.2.6.4.4
Parent bin: Amino acid metabolism > biosynthesis > aspartate family > aspartate-derived amino acids > methionine > salvage pathway
